Protein sumoylation in Dorcoceras hygrometricum

Class: Protein modification. Proteins placed by automatic annotation (unreviewed entries).

Other members. Genes: F511_33395 (A0A2Z7BFA2), F511_06856 (A0A2Z7BSG9), F511_07017 (A0A2Z7CZE6)
